Organism: Ginkgo biloba. Proteins placed by automatic annotation (unreviewed entries).

Member: 2-(3-amino-3-carboxypropyl)histidine synthase (EC 2.5.1.108). Genes: A0A097PMC3
  L-histidyl-[translation elongation factor 2] + S-adenosyl-L-methionine = 2-[(3S)-amino-3-carboxypropyl]-L-histidyl-[translation elongation factor 2] + S-methyl-5'-thioadenosine + H(+) [RHEA:36783]

Pathway: peptidyl-diphthamide biosynthesis (protein modification) in Ginkgo biloba.
